Organism: Brassica oleracea
Source: MapMan bin assignment (PLAZA 5.0)

Genes assigned to this bin (5):
BolC1t00067H, BolC3t20063H, BolC7t46716H, BolC8t51719H, BolC9t59507H

MapMan bin: Vesicle trafficking > Golgi-ER retrograde trafficking > Coat protein I (COPI) coatomer machinery > coat protein complex > subunit alpha
Identifier: 22.2.1.1.1
Parent bin: Vesicle trafficking > Golgi-ER retrograde trafficking > Coat protein I (COPI) coatomer machinery > coat protein complex
